# DNA damage response > homologous recombination repair (HR) > BRCC DNA-damage response complex > component BRCC45

Organism: Physcomitrium patens
Source: MapMan bin assignment (PLAZA 5.0)

Genes assigned to this bin (1):
- LOC112281548 (uncharacterized LOC112281548)

Identifier: 14.3.2.3
Parent bin: DNA damage response > homologous recombination repair (HR) > BRCC DNA-damage response complex
